Arginine and proline metabolism in Streptococcus macedonicus ACA DC 198
Subsystem of AGORA2 Streptococcus macedonicus ACA DC 198, a genome-scale metabolic model of Streptococcus macedonicus ACA DC 198, version 2.01. It holds 14 reactions and 11 genes.

1. 5-deoxyadenosine nuclosidase (5DOAN)
   5-Deoxyadenosine + Water → 5-deoxyribose + Adenine  (cytosol)

2. acetylornithine transaminase (ACOTA), EC 2.6.1.11
   N(2)-acetyl-L-ornithine + 2-Oxoglutarate ⇌ 2-acetamido-5-oxopentanoate + L-glutamate  (cytosol)
   Genes: SMA_RS03415

3. glutamate 5-kinase (GLU5K), EC 2.7.2.11
   ATP + L-glutamate → ADP + L-Glutamate 5-phosphate  (cytosol)
   Genes: SMA_RS02340

4. Glutamate-5-semialdehyde dehydrogenase, reversible (G5SDr), EC 1.2.1.41
   L-Glutamate 5-phosphate + proton + Nicotinamide adenine dinucleotide phosphate - reduced ⇌ L-Glutamate 5-semialdehyde + Nicotinamide adenine dinucleotide phosphate + hydrogenphosphate  (cytosol)
   Genes: SMA_RS02345

5. ornithine transacetylase (ORNTAC), EC 2.3.1.35
   N(2)-acetyl-L-ornithine + L-glutamate ⇌ N-acetyl-L-glutamate(2-) + Ornithine  (cytosol)
   Genes: SMA_RS03405

6. acetylglutamate kinase (ACGK), EC 2.7.2.8
   N-acetyl-L-glutamate(2-) + ATP → N-acetyl-L-gamma-glutamyl phosphate(3-) + ADP  (cytosol)
   Genes: SMA_RS03410

7. amidase (AMID), EC 3.5.1.4
   4-Guanidinobutanamide + Water → 4-Guanidinobutanoate + Ammonium  (cytosol)
   Genes: SMA_RS03390

8. amidase (AMID2), EC 3.5.1.4
   Water + 2-Phenylacetamide → Ammonium + phenylacetate  (cytosol)
   Genes: SMA_RS03390

9. amidase (AMID4), EC 3.5.1.4
   Acetamide + Water → Acetate + Ammonium  (cytosol)
   Genes: SMA_RS03390

10. amidase (AMID5), EC 3.5.1.4
   Acrylamide + Water → acrylate + Ammonium  (cytosol)
   Genes: SMA_RS03390

11. L-Erythro-4-Hydroxyglutamate:2-Oxoglutarate Aminotransferase (EHGLAT), EC 2.6.1.1
   2-Oxoglutarate + erythro-4-hydroxy-L-glutamate(1-) → 4-hydroxy-2-oxoglutarate(2-) + L-glutamate  (cytosol)
   Genes: SMA_RS06535 or SMA_RS00995 or SMA_RS07300

12. methylthioadenosine nucleosidase (MTAN), EC 3.2.2.16
   5-Methylthioadenosine + Water → 5-Methylthio-D-ribose + Adenine  (cytosol)
   Genes: SMA_RS07900 and SMA_RS07900

13. L-ProlineNADP+ 5-oxidoreductase (P5CRyr), EC 1.5.1.2
   Nicotinamide adenine dinucleotide phosphate + L-proline ⇌ 1-Pyrroline-5-carboxylate + 2 proton + Nicotinamide adenine dinucleotide phosphate - reduced  (cytosol)
   Genes: SMA_RS00790

14. L-ProlineNAD+ 5-Oxidoreductase (PRO1x), EC 1.5.1.2, 1.5.99.8
   Nicotinamide adenine dinucleotide + L-proline → 1-Pyrroline-5-carboxylate + 2 proton + Nicotinamide adenine dinucleotide - reduced  (cytosol)
   Genes: SMA_RS00790

Genes: SMA_RS03410, SMA_RS03415, SMA_RS03390, SMA_RS06535, SMA_RS00995, SMA_RS07300, SMA_RS02345, SMA_RS02340, SMA_RS07900, SMA_RS03405, SMA_RS00790